One subsystem of EMBL GEMs Prevotella oryzae DSM 17970, a genome-scale metabolic model of Prevotella oryzae DSM 17970: 3 reactions and 2 genes.
The model file names no subsystems; reactions are grouped by the subsystem or pathway that their identifiers have in BiGG, VMH, KEGG or MetaCyc, so a group may be only a fragment of its pathway.

- ATP + Butyrate (n-C4:0) -> ADP + Butanoyl phosphate in the cytosol. Butyrate kinase (EC 2.7.2.7), encoded by WP_036876589.1.
- Butanoyl-CoA + Phosphate <-> CoA + Butanoyl phosphate in the cytosol. Phosphate butyryltransferase (EC 2.3.1.19), encoded by WP_036876591.1.
- CO2 + H2O <-> H+ + Bicarbonate in the cytosol. HCO3 equilibration reaction (EC 4.2.1.1), spontaneous (no gene).

Subsystem: Butanoate metabolism